A KEGG organism pathway
Organism: Dichomitus squalens (Eukaryotes > Fungi > Basidiomycetes > Agaricomycetes)
The steps and any description are KEGG's general ones. This genome's genes are matched to them by orthology.

Interactions and regulation (reference wiring, genes placed by orthology):
  DICSQDRAFT_182729 [SEC31] binds DICSQDRAFT_183604 [SEC23]/DICSQDRAFT_89203 [SEC24]/DICSQDRAFT_91670 [SEC24] and DICSQDRAFT_97860 [SAR1].
  DICSQDRAFT_103185 [PREB] activates DICSQDRAFT_97860 [SAR1].
  DICSQDRAFT_152552 [ERO1LB] activates DICSQDRAFT_161668 [PDIA1]/DICSQDRAFT_134080 [PDIA6]/DICSQDRAFT_156837 [PDIA6].
  DICSQDRAFT_172261 [BCAP31] binds DICSQDRAFT_174302 [SEC61A]/DICSQDRAFT_101588 [SEC61B]/DICSQDRAFT_164703 [SEC61G].
  DICSQDRAFT_81696 [UBXN1_4]/DICSQDRAFT_71554 [NSFL1C] binds DICSQDRAFT_134067 [VCP].

Genes:
  DICSQDRAFT_174302: SecY protein [K10956]
  DICSQDRAFT_101588: Pre protein translocase Sec Sec61-beta subunit [K09481]
  DICSQDRAFT_164703: secE/sec61-gamma protein [K07342]
  DICSQDRAFT_156096: translocation protein [K12275]
  DICSQDRAFT_146113: translocation protein sec63 [K09540]
  DICSQDRAFT_86505: oligosaccharyl transferase alpha subunit [K12666]
  DICSQDRAFT_163156: oligosaccharyl transferase delta subunit [K12667]
  DICSQDRAFT_135317: defender against death DAD protein [K12668]
  DICSQDRAFT_151970: oligosaccharyl transferase subunit OST3/OST6 family [K12669]
  DICSQDRAFT_161008: dolichyl-diphosphooligosaccharide-protein glycosyltransferase [K12670]
  DICSQDRAFT_81702: oligosaccharyl transferase STT3 subunit [K07151; EC 2.4.99.18]
  DICSQDRAFT_160864: glycoside hydrolase [K01228; EC 3.2.1.106]
  DICSQDRAFT_140336: actin-like ATPase domain-containing protein [K09486]
  DICSQDRAFT_181491: heat shock protein 70 [K09490; EC 5.6.1.10]
  DICSQDRAFT_144196: HSP70-domain-containing protein [K09490; EC 5.6.1.10]
  DICSQDRAFT_106302: DnaJ-domain-containing protein [K09521]
  DICSQDRAFT_88478: hypothetical protein [K09523]
  DICSQDRAFT_178479: DnaJ-domain-containing protein [K14002]
  DICSQDRAFT_106075: heat shock protein Hsp90 [K09487]
  DICSQDRAFT_183350: alpha-glucosidase [K05546; EC 3.2.1.207]
  DICSQDRAFT_150074: hypothetical protein [K05546; EC 3.2.1.207]
  DICSQDRAFT_103611: endoplasmic reticulum protein [K08288]
  DICSQDRAFT_45908: calnexin [K08054]
  DICSQDRAFT_110961: glycoside hydrolase family 47 protein [K01230; EC 3.2.1.113]
  DICSQDRAFT_182016: seven-hairpin glycosidase [K01230; EC 3.2.1.113]
  DICSQDRAFT_131718: glycoside hydrolase [K23741; EC 3.2.1.209]
  DICSQDRAFT_62202: legume-like lectin [K10082]
  DICSQDRAFT_103185: WD40 repeat-like protein [K14003]
  DICSQDRAFT_97860: GTP-binding protein sar1 [K07953; EC 3.6.5.-]
  DICSQDRAFT_182729: WD40 repeat-like protein [K14005]
  DICSQDRAFT_183604: hypothetical protein [K14006]
  DICSQDRAFT_89203: protein transporter SEC24 [K14007]
  DICSQDRAFT_91670: sec24-like protein [K14007]
  DICSQDRAFT_182606: glycosyltransferase family 24 protein [K11718; EC 2.4.1.-]
  DICSQDRAFT_56746: alpha-mannosidase [K10084]
  DICSQDRAFT_161668: disulfide isomerase [K09580; EC 5.3.4.1]
  DICSQDRAFT_134080: hypothetical protein [K09584; EC 5.3.4.1]
  DICSQDRAFT_156837: protein disulfide isomerase [K09584; EC 5.3.4.1]
  DICSQDRAFT_152552: endoplasmic oxidoreductin [K10976; EC 1.8.4.-]
  DICSQDRAFT_49110: hypothetical protein [K10088]
  DICSQDRAFT_172261: endoplasmic reticulum protein [K14009]
  DICSQDRAFT_83169: Der1-like protein [K13989]
  DICSQDRAFT_134477: DER1-domain-containing protein [K13989]
  DICSQDRAFT_153693: hypothetical protein [K13989]
  DICSQDRAFT_81696: hypothetical protein [K24348]
  DICSQDRAFT_71554: SEP-domain-containing protein [K14012]
  DICSQDRAFT_134067: AAA ATPase [K13525]
  DICSQDRAFT_165765: UFD1-domain-containing protein [K14016]
  DICSQDRAFT_156104: YBL075Cp-like protein [K03283]
  DICSQDRAFT_171738: HSP70-domain-containing protein [K03283]
  DICSQDRAFT_97767: heat shock protein HSS1 [K03283]
  DICSQDRAFT_96981: heat shock protein [K03283]
  DICSQDRAFT_66782: actin-like ATPase domain-containing protein [K03283]
  DICSQDRAFT_135488: hypothetical protein [K09503]
  DICSQDRAFT_166749: DnaJ-domain-containing protein [K09503]
  DICSQDRAFT_100735: DnaJ-domain-containing protein [K09518]
  DICSQDRAFT_97532: HSP90-domain-containing protein [K04079]
  DICSQDRAFT_137731: nucleotide exchange factors-like protein [K09562]
  DICSQDRAFT_67874: HSP20-like chaperone [K13993]
  DICSQDRAFT_139695: HSP20-like chaperone [K13993]
  DICSQDRAFT_15894: hypothetical protein [K13993]
  DICSQDRAFT_66070: small heat shock protein [K13993]
  DICSQDRAFT_172580: small heat shock protein [K13993]
  DICSQDRAFT_109568: small heat shock protein [K13993]
  DICSQDRAFT_68215: HSP20-like chaperone [K13993]
  DICSQDRAFT_91550: small heat shock protein [K13993]
  DICSQDRAFT_182911: small heat shock protein [K13993]
  DICSQDRAFT_139925: HSP20-like chaperone [K13993]
  DICSQDRAFT_97376: OTU-domain-containing protein [K13719; EC 3.1.2.-]
  DICSQDRAFT_98029: phospholipase A-2-activating protein [K14018]
  DICSQDRAFT_166531: UV excision repair protein Rad23 [K10839]
  DICSQDRAFT_96928: hypothetical protein [K04523]
  DICSQDRAFT_51756: Josephin-domain-containing protein [K11863; EC 3.4.22.-]
  DICSQDRAFT_102813: hypothetical protein [K10597; EC 2.3.2.27]
  DICSQDRAFT_132558: eukaryotic translation initiation factor 2 subunit alpha [K03237]
  DICSQDRAFT_65838: hypothetical protein [K07765; EC 3.4.24.85]
  DICSQDRAFT_113101: hypothetical protein [K08852; EC 2.7.11.1, 3.1.26.-]
  DICSQDRAFT_81480: hypothetical protein [K10661; EC 2.3.2.27]
  DICSQDRAFT_133732: UBC-like protein [K04554; EC 2.3.2.23]
  DICSQDRAFT_155896: ubiquitin-conjugating enzyme [K10575; EC 2.3.2.23]
  DICSQDRAFT_155882: ubiquitin-conjugating enzyme [K04555; EC 2.3.2.23]
  DICSQDRAFT_86124: hypothetical protein [K14022]
  DICSQDRAFT_137571: hypothetical protein [K10601; EC 2.3.2.27]
  DICSQDRAFT_183101: HCP-like protein [K14026]
  DICSQDRAFT_138257: ubiquitin-conjugating enzyme [K06689; EC 2.3.2.23]
  DICSQDRAFT_136248: hypothetical protein [K03868; EC 2.3.2.32]
  DICSQDRAFT_50120: S-phase kinase-associated protein 1A-like protein [K03094]

The pathway described above: Protein processing in endoplasmic reticulum - Dichomitus squalens
KEGG pathway dsq04141
Class: Genetic Information Processing > Folding, sorting and degradation
